MapMan bin: RNA processing > RNA surveillance > exosome complex > EXO9 core complex > component MTR3/RRP41L
Species: Glycine max
Database: MapMan bin assignment (PLAZA 5.0)
Identifier: 16.4.1.1.9
Parent bin: RNA processing > RNA surveillance > exosome complex > EXO9 core complex

Genes assigned to this bin (2):
- LOC100816271 (exosome complex component RRP41-like)
- LOC100819105 (exosome complex component RRP41-like)
